EMBL GEMs Roseovarius indicus B108: Lysine metabolism
Organism: Roseovarius indicus B108
16 reactions and 12 genes.
The model file names no subsystems; reactions are grouped by the subsystem or pathway that their identifiers have in BiGG, VMH, KEGG or MetaCyc, so a group may be only a fragment of its pathway.

- L-Lysine + O2 -> CO2 + H+ + H2O + 5-Aminopentanamide in the cytosol. Lysine oxygenase (EC 1.13.12.2), no gene assigned.
- H2O + 5-Aminopentanamide -> 5-Aminopentanoate + Ammonia in the cytosol. APENTAMAH (EC 3.5.1.30), encoded by RIdsm_RS07755.
- 2-Oxoglutarate + 5-Aminopentanoate <-> L-Glutamate + 5-Oxopentanoate in the cytosol. 5-aminopentanoate:2-oxoglutarate aminotransferase (EC 2.6.1.48), encoded by gabT.
- L-Glutamate + 2 Oxoadipate <-> 2-Oxoglutarate + L 2 Aminoadipate in the cytosol. 2 aminoadipate transaminase (EC 2.6.1.39), no gene assigned.
- 2-Oxoglutarate + D-Lysine <-> D-Glutamate + 6-Amino-2-oxohexanoate in the cytosol. D Lysine2 oxoglutarate aminotransferase, no gene assigned.
- 6-Amino-2-oxohexanoate <-> H2O + Delta1-Piperideine-2-carboxylate in the cytosol. PPD2CSPp spontaneous cyclization reaction, no gene assigned.
- H+ + NADPH + Delta1-Piperideine-2-carboxylate -> NADP+ + L-Pipecolate in the cytosol. L PipecolateNADP 2 oxidoreductase (EC 1.5.1.21), encoded by RIdsm_RS16805.
- O2 + L-Pipecolate -> H+ + Hydrogen peroxide + 2,3,4,5-Tetrahydropyridine-2-carboxylate in the cytosol. L Pipecolateoxygen 1 6 oxidoreductase (EC 1.5.3.7), encoded by RIdsm_RS21620.
- H+ + H2O + 2,3,4,5-Tetrahydropyridine-2-carboxylate <-> L 2 Aminoadipate 6 semialdehyde in the cytosol. AAPSAS (EC 1.2.1.31, 1.4.1.18), no gene assigned.
- H2O + NAD+ + L 2 Aminoadipate 6 semialdehyde -> 2 H+ + NADH + L 2 Aminoadipate in the cytosol. L-aminoadipate-semialdehyde dehydrogenase (NADH) (EC 1.2.1.31), encoded by amaB.
- H2O + NAD+ + 5-Oxopentanoate -> 2 H+ + NADH + Glutarate in the cytosol. Glutarate-semialdehyde:NAD+ oxidoreductase (EC 1.2.1.20), encoded by RIdsm_RS25320 or RIdsm_RS13765 or RIdsm_RS18695.
- ATP + CoA + Glutarate -> ADP + Phosphate + Glutaryl-CoA in the cytosol. Glutaryl-CoA synthetase (EC 6.2.1.6), encoded by sucD.
- FAD + H+ + Glutaryl-CoA -> Crotonoyl-CoA + CO2 + FADH2 in the cytosol. Glutaryl-CoA dehydrogenase (citosol) (EC 1.3.99.7), encoded by RIdsm_RS13325.
- L-Lysine <-> D-Lysine in the cytosol. Lysine racemase (EC 5.1.1.9), no gene assigned.
- H+ + 2 Oxoadipate + Lipoamide -> CO2 + S-Glutaryldihydrolipoamide in the cytosol. 2 Oxoadipatelipoamde 2 oxidoreductase decarboxylating and acceptor succinylating (EC 1.2.4.2), encoded by odhB.
- CoA + S-Glutaryldihydrolipoamide -> Dihydrolipoamide + Glutaryl-CoA in the cytosol. Glutaryl CoAdihydrolipoamide S succinyltransferase (EC 2.3.1.61), encoded by RIdsm_RS22520.

Genes: RIdsm_RS16805, amaB, RIdsm_RS07755, gabT, sucD, RIdsm_RS22520, RIdsm_RS13325, RIdsm_RS21620, odhB, RIdsm_RS25320, RIdsm_RS13765, RIdsm_RS18695